Menaquinone biosynthesis in Enterococcus gallinarum

Class: Quinol/quinone metabolism. Proteins placed by automatic annotation (unreviewed entries).

Sub-pathway: menaquinol from 1,4-dihydroxy-2-naphthoate
Step 2 of 2: demethylmenaquinone methyltransferase (EC 2.1.1.163). Genes: ubiE_1 (NCTC12360_00079, A0A376GUF1)
  a 2-demethylmenaquinol + S-adenosyl-L-methionine = a menaquinol + S-adenosyl-L-homocysteine + H(+) [RHEA:42640]

Not placed at a step:
Member: o-succinylbenzoate--CoA ligase (EC 6.2.1.26). Genes: menE (NCTC12360_01739, A0A376H395)
  2-succinylbenzoate + ATP + CoA = 2-succinylbenzoyl-CoA + AMP + diphosphate [RHEA:17009]
Member: 2-succinyl-5-enolpyruvyl-6-hydroxy-3-cyclohexene-1-carboxylic-acid synthase (EC 2.2.1.9). Genes: menD (NCTC12360_01737, A0A376GZ40)
  isochorismate + 2-oxoglutarate + H(+) = 5-enolpyruvoyl-6-hydroxy-2-succinyl-cyclohex-3-ene-1-carboxylate + CO2 [RHEA:25593]
Member: 2-succinyl-6-hydroxy-2,4-cyclohexadiene-1-carboxylate synthase (EC 4.2.99.20). Genes: menH (NCTC12360_01736, A0A376H045)
  5-enolpyruvoyl-6-hydroxy-2-succinyl-cyclohex-3-ene-1-carboxylate = (1R,6R)-6-hydroxy-2-succinyl-cyclohexa-2,4-diene-1-carboxylate + pyruvate [RHEA:25597]
Member: 1,4-dihydroxy-2-naphthoyl-CoA synthase (EC 4.1.3.36). Genes: menB (NCTC12360_01740, A0A1L8U200)
  2-succinylbenzoyl-CoA + H(+) = 1,4-dihydroxy-2-naphthoyl-CoA + H2O [RHEA:26562]
Other members. Genes: menC (NCTC12360_01735, A0A376GXI9), NCTC12360_02160 (A0A376GYR7), NCTC12360_02318 (A0A376GZ63)
